Pathway: Flagellar assembly - Salinivibrio costicola
KEGG pathway scot02040
Organism: Salinivibrio costicola (Prokaryotes > Bacteria > other Gammaproteobacteria > Salinivibrio)
Derived from the reference map by orthology, which does not show that the pathway is active here.
Class: Cellular Processes > Cell motility

Genes
  fliE (HBA18_10275): flagellar hook-basal body complex protein FliE [K02408]
  fliF (HBA18_10270): flagellar basal body M-ring protein FliF [K02409]
  fliG (HBA18_10265): flagellar motor switch protein FliG [K02410]
  fliH (HBA18_10260): flagellar assembly protein FliH [K02411]
  fliI (HBA18_10255): flagellar protein export ATPase FliI [K02412; EC 7.4.2.8]
  fliJ (HBA18_10250): flagella biosynthesis chaperone FliJ [K02413]
  HBA18_10245: hypothetical protein [K02414]
  fliL (HBA18_10240): flagellar basal body-associated protein FliL [K02415]
  fliL (HBA18_00455): flagellar basal body-associated protein FliL [K02415]
  fliM (HBA18_10235): flagellar motor switch protein FliM [K02416]
  fliN (HBA18_10230): flagellar motor switch protein FliN [K02417]
  fliO (HBA18_10225): flagellar biosynthetic protein FliO [K02418]
  fliP (HBA18_10220): flagellar type III secretion system pore protein FliP [K02419]
  fliQ (HBA18_10215): flagellar biosynthesis protein FliQ [K02420]
  fliR (HBA18_10210): flagellar type III secretion system protein FliR [K02421]
  flhA (HBA18_10200): flagellar biosynthesis protein FlhA [K02400]
  flhB (HBA18_10205): flagellar biosynthesis protein FlhB [K02401]
  flgA (HBA18_10400): flagellar basal body P-ring formation protein FlgA [K02386]
  flgB (HBA18_10380): flagellar basal body rod protein FlgB [K02387]
  flgC (HBA18_10375): flagellar basal body rod protein FlgC [K02388]
  flgD (HBA18_10370): flagellar hook assembly protein FlgD [K02389]
  flgE (HBA18_10365): flagellar hook protein FlgE [K02390]
  flgF (HBA18_10360): flagellar basal-body rod protein FlgF [K02391]
  flgG (HBA18_10355): flagellar basal-body rod protein FlgG [K02392]
  flgH (HBA18_10350): flagellar basal body L-ring protein FlgH [K02393]
  HBA18_10345: flagellar basal body P-ring protein FlgI [K02394]
  flgJ (HBA18_10340): flagellar assembly peptidoglycan hydrolase FlgJ [K02395]
  flgK (HBA18_10335): flagellar hook-associated protein FlgK [K02396]
  flgL (HBA18_10330): flagellar hook-associated protein FlgL [K02397]
  HBA18_10420: hypothetical protein [K24344]
  HBA18_10415: flagellar biosynthesis protein FlgP [K09860]
  HBA18_10425: flagellar basal-body protein [K24343]
  HBA18_12200: sel1 repeat family protein [K21217]
  HBA18_09565: OmpA family protein [K21218]
  HBA18_10315: flagellin [K02406]
  HBA18_10320: flagellin [K02406]
  fliD (HBA18_10305): flagellar filament capping protein FliD [K02407]
  fliS (HBA18_10295): flagellar export chaperone FliS [K02422]
  pomA (HBA18_03705): flagellar motor protein PomA [K02556]
  HBA18_03710: flagellar motor protein MotB [K02557]
  flgM (HBA18_10405): flagellar biosynthesis anti-sigma factor FlgM [K02398]
  HBA18_10410: flagellar protein FlgN [K02399]
  rpoD (HBA18_01710): RNA polymerase sigma factor RpoD [K03086]
  HBA18_10290: sigma-54-dependent Fis family transcriptional regulator [K10941]
  HBA18_01740: RNA polymerase factor sigma-54 [K03092]
  HBA18_10280: sigma-54-dependent Fis family transcriptional regulator [K10943]
  HBA18_10185: RNA polymerase sigma factor FliA [K02405]
